One subsystem of Gut microbiome atlas model msp_1278, a genome-scale metabolic model of unclassified Mediterranea (metagenomic species pangenome msp_1278): 10 reactions.
The model file names no subsystems; reactions are grouped by the subsystem or pathway that their identifiers have in BiGG, VMH, KEGG or MetaCyc, so a group may be only a fragment of its pathway.

1. L-Phenylalanine:2-oxoglutarate aminotransferase, EC 2.6.1.1, 2.6.1.1, 2.6.1.9, 2.6.1.5, 2.6.1.57, 2.6.1.58, 2.6.1.9
   2-Oxoglutarate + L-Phenylalanine <-> L-Glutamate + Phenylpyruvate  (cytosol)

2. S-Adenosyl-L-methionine:caffeoyl-CoA 3-O-methyltransferase, EC 2.1.1.104
   S-Adenosyl-L-methionine + Caffeoyl-CoA -> S-Adenosyl-homocysteine + H+ + Feruloyl-CoA  (cytosol)

3. Phenylpropanoate:NAD+ delta2-oxidoreductase, EC 1.3.1.31
   NADH + H+ + (E)-Cinnamate -> NAD + Phenylpropanoate  (cytosol)

4. 3-phenylpropanoate,NADH:oxygen oxidoreductase (2,3-hydroxylating), EC 1.14.12.19, 1.14.12.-
   NADH + O2 + H+ + Phenylpropanoate -> NAD + cis-3-(3-carboxyethyl)-3,5-cyclohexadiene-1,2-diol  (cytosol)

5. Phenylglyoxylate:NAD+ oxidoreductase, EC 1.2.1.58
   NAD + CoA + Benzoylformate -> NADH + CO2 + Benzoyl-CoA  (cytosol)

6. 2-phenylacetamide amidohydrolase, EC 3.5.1.4
   H2O + H+ + 2-Phenylacetamide <-> NH3 + PACT  (cytosol)

7. Phenylacetaldehyde:NAD+ oxidoreductase, EC 1.2.1.39, 1.2.1.5
   NADH + H+ + PACT -> H2O + NAD + alpha-Tolualdehyde  (cytosol)

8. Phenylacetate:CoA ligase, EC 6.2.1.30
   ATP + CoA + PACT -> PPi + AMP + Phenylacetyl-CoA  (cytosol)

9. trans-Cinnamate,NADH:oxygen oxidoreductase (2,3-hydroxylating), EC 1.14.12.19, 1.14.12.-
   NADH + O2 + H+ + (E)-Cinnamate -> NAD + cis-3-(3-Carboxyethenyl)-3,5-cyclohexadiene-1,2-diol  (cytosol)

10. (S)-3-hydroxyacyl-CoA:NAD+ oxidoreductase, EC 1.1.1.35
   NADH + H+ + 3-Oxoadipyl-CoA -> NAD + (3S)-3-Hydroxyadipyl-CoA  (cytosol)

Subsystem: Phenylalanine metabolism